Heme biosynthesis in Streptosporangium roseum DSM 43021

Genome GCF_000024865.1 (Actinomycetota); 11 of 14 orthologous groups present.

- GlnS, Glutamyl-tRNA synthetase (COG0008; EC 6.1.1.17): SROS_RS38695 (WP_012894410.1, 455 aa)
- HemA, Glutamyl-tRNA reductase (COG0373; EC 1.2.1.70): SROS_RS02585 (WP_012887318.1, 440 aa)
- HemL, Glutamate-1-semialdehyde aminotransferase (COG0001; EC 5.4.3.8): SROS_RS02625 (WP_169369192.1, 431 aa), SROS_RS14950 (WP_043655664.1, 433 aa), SROS_RS28405 (WP_012892364.1, 407 aa)
- HemB, Delta-aminolevulinic acid dehydratase (porphobilinogen synthase) (COG0113; EC 4.2.1.24): SROS_RS02600 (WP_012887321.1, 328 aa)
- HemC, Porphobilinogen deaminase (COG0181; EC 2.5.1.61): SROS_RS02590 (WP_012887319.1, 306 aa)
- HemD, Uroporphyrinogen-III synthase (COG1587; EC 4.2.1.75): SROS_RS02595 (WP_012887320.1, 526 aa), SROS_RS28545 (WP_012892392.1, 389 aa)
- HemE, Uroporphyrinogen-III decarboxylase (COG0407; EC 4.1.1.37): SROS_RS32455 (WP_012893161.1, 345 aa)
- HemN, Coproporphyrinogen III oxidase, SAM-dependent (COG0635; EC 1.3.98.3): SROS_RS11055 (WP_012889011.1, 403 aa), SROS_RS15685 (WP_012889924.1, 486 aa)
- HemY, Protoporphyrinogen IX oxidase (COG1232; EC 1.3.3.4): SROS_RS32445 (WP_012893159.1, 479 aa), SROS_RS39245 (WP_148269351.1, 489 aa)
- HemH, Protoheme ferro-lyase (ferrochelatase) (COG0276; EC 4.99.1.1): SROS_RS32725 (WP_148269277.1, 329 aa)
- CysG2, Siroheme synthase (precorrin-2 oxidase/ferrochelatase domain) (COG1648; EC 1.3.1.76): SROS_RS35525 (WP_012893780.1, 410 aa)
Not found in this genome: HemF (COG0408), FldA (COG0716), HemJ (COG1981)
